Photosynthesis > photophosphorylation > cytochrome b6/f complex > assembly > assembly factor (HCF222)
Calamus simplicifolius, MapMan bin assignment (PLAZA 5.0)

Identifier: 1.1.2.9.4
Parent bin: Photosynthesis > photophosphorylation > cytochrome b6/f complex > assembly

Genes assigned to this bin (2):
- CALSI_Maker00033805
- CALSI_Maker00019769
